Organism: Geotrichum candidum. Proteins placed by automatic annotation (unreviewed entries).

Member: trimethyllysine dioxygenase (EC 1.14.11.8). Genes: BN980_GECA02s02265g (A0A0J9X362)
  N(6),N(6),N(6)-trimethyl-L-lysine + 2-oxoglutarate + O2 = (3S)-3-hydroxy-N(6),N(6),N(6)-trimethyl-L-lysine + succinate + CO2 [RHEA:14181]

Pathway: carnitine biosynthesis (amine and polyamine biosynthesis) in Geotrichum candidum.
